Organism: Durio zibethinus
Source: MapMan bin assignment (PLAZA 5.0)

Genes assigned to this bin (5):
Duzib268G0328, Duzib177G0158, Duzib170G0966, Duzib248G1672, Duzib151G0351

MapMan bin: Lipid metabolism > fatty acid biosynthesis > citrate shuttle > ATP-dependent citrate lyase heterodimer > alpha chain
Identifier: 5.1.1.2.1
Parent bin: Lipid metabolism > fatty acid biosynthesis > citrate shuttle > ATP-dependent citrate lyase heterodimer
